Organism: Francisella tularensis subsp. novicida U112. Proteins placed by automatic annotation (unreviewed entries).

Sub-pathway: 5-phospho-alpha-D-ribose 1-diphosphate from D-ribose 5-phosphate (route I)
Step 1 of 1: ribose-phosphate diphosphokinase (EC 2.7.6.1). Genes: prsA (FTN_1008, A0Q6N1)
  D-ribose 5-phosphate + ATP = 5-phospho-alpha-D-ribose 1-diphosphate + AMP + H(+) [RHEA:15609]

Not placed at a step:
Member: phosphopentomutase (EC 5.4.2.7). Genes: deoB (FTN_1602, A0Q897)
  alpha-D-ribose 1-phosphate = D-ribose 5-phosphate [RHEA:18793]
  2-deoxy-alpha-D-ribose 1-phosphate = 2-deoxy-D-ribose 5-phosphate [RHEA:27658]

Pathway: 5-phospho-alpha-D-ribose 1-diphosphate biosynthesis (metabolic intermediate biosynthesis) in Francisella tularensis subsp. novicida U112.
